One subsystem of EMBL GEMs Selenihalanaerobacter shriftii ATCC BAA 73, a genome-scale metabolic model of Selenihalanaerobacter shriftii ATCC BAA 73: 25 reactions and 16 genes.
The model file names no subsystems; reactions are grouped by the subsystem or pathway that their identifiers have in BiGG, VMH, KEGG or MetaCyc, so a group may be only a fragment of its pathway.

1. Calcium / sodium antiporter (1:1)
   Calcium [cytosol] + Sodium [periplasm] <=> Sodium [cytosol] + Calcium [periplasm]
   Genes: WP_078809484.1

2. Cadmium (+2) transport in via permease (no H+)
   Cadmium [periplasm] => Cadmium [cytosol]
   Genes: WP_078809724.1

3. Chloride transport out via proton antiport (2:1) (periplasm)
   H+ [cytosol] + 2 Chloride [periplasm] => 2 Chloride [cytosol] + H+ [periplasm]

4. Copper transport in via permease (no H+)
   Cu2+ [periplasm] => Cu2+ [cytosol]
   Genes: WP_078809724.1

5. Iron (II) transport via ABC system (periplasm)
   ATP [cytosol] + H2O [cytosol] + Fe2+ [periplasm] => ADP [cytosol] + Fe2+ [cytosol] + H+ [cytosol] + Phosphate [cytosol]
   Genes: WP_078808563.1 or WP_078810685.1

6. Iron (+2) transport in via permease (no H+)
   Fe2+ [periplasm] => Fe2+ [cytosol]
   Genes: WP_078809724.1

7. Iron (III) transport via ABC system (periplasm to cytoplasm), EC 3.6.3.30
   ATP [cytosol] + H2O [cytosol] + Fe3+ [periplasm] => ADP [cytosol] + Fe3+ [cytosol] + H+ [cytosol] + Phosphate [cytosol]
   Genes: WP_078809120.1 and WP_078810759.1 and WP_078810760.1

8. Fe-enterobactin transport via ABC system (periplasm), EC 3.6.3.34
   ATP [cytosol] + H2O [cytosol] + Fe-enterobactin [periplasm] => ADP [cytosol] + Fe-enterobactin [cytosol] + H+ [cytosol] + Phosphate [cytosol]

9. Fe-enterobactin reduction (Fe(III)-unloading)
   FADH2 + 2 Fe-enterobactin => 2 Enterochelin + FAD + 2 Fe2+ + 2 H+  (cytosol)

10. Enterochelin transport (secretion periplasm)
   Enterochelin [periplasm] + H+ [periplasm] => H+ [cytosol] + Enterochelin [extracellular space]
   Genes: WP_078808562.1 or WP_078809775.1

11. Potassium transport in via proton symport (periplasm)
   H+ [periplasm] + Potassium [periplasm] => H+ [cytosol] + Potassium [cytosol]
   Genes: WP_078810541.1

12. Magnesium (Mg+2) ABC transporter (ubtake, periplasm), EC 3.6.3.2
   ATP [cytosol] + H2O [cytosol] + Magnesium [periplasm] => ADP [cytosol] + H+ [cytosol] + Magnesium [cytosol] + Phosphate [cytosol]
   Genes: WP_078808715.1 or WP_078809941.1

13. Manganese transport in via permease (no H+)
   Mn2+ [periplasm] => Mn2+ [cytosol]
   Genes: WP_078809724.1

14. Molybdate transport via ABC system (periplasm), EC 3.6.3.29
   ATP [cytosol] + H2O [cytosol] + Molybdate [periplasm] => ADP [cytosol] + H+ [cytosol] + Molybdate [cytosol] + Phosphate [cytosol]

15. Nitrious oxide transport (diffusion)
   Nitrous oxide [periplasm] <=> Nitrous oxide [cytosol]
   Genes: none (spontaneous)

16. Sodium transport out via proton antiport (cytoplasm to periplasm)
   Sodium [cytosol] + H+ [periplasm] => H+ [cytosol] + Sodium [periplasm]
   Genes: WP_078808713.1

17. Ammonia reversible transport (periplasm)
   Ammonium [periplasm] <=> Ammonium [cytosol]
   Genes: none (spontaneous)

18. Nickle (Ni+2) transport out via proton antiport (periplasm)
   Nickel [cytosol] + H+ [periplasm] => H+ [cytosol] + Nickel [periplasm]

19. Nitrite transport in via proton symport, reversible (periplasm)
   H+ [periplasm] + Nitrite [periplasm] <=> H+ [cytosol] + Nitrite [cytosol]
   Genes: WP_078809695.1

20. NO transport (diffusion)
   Nitric oxide [periplasm] <=> Nitric oxide [cytosol]
   Genes: none (spontaneous)

21. Sulfate transport in via proton symport (periplasm to cytoplasm)
   H+ [periplasm] + Sulfate [periplasm] => H+ [cytosol] + Sulfate [cytosol]

22. Cobalt (Co+2) ABC transporter (periplasm)
   ATP [cytosol] + Co2+ [cytosol] + H2O [cytosol] => ADP [cytosol] + H+ [cytosol] + Phosphate [cytosol] + Co2+ [periplasm]
   Genes: WP_078809847.1

23. Cobalt transport in via permease (no H+)
   Co2+ [periplasm] => Co2+ [cytosol]
   Genes: WP_078809724.1

24. Zinc (Zn+2) ABC transporter, efflux (periplasm), EC 3.6.3.5
   ATP [cytosol] + H2O [cytosol] + Zinc [cytosol] => ADP [cytosol] + H+ [cytosol] + Phosphate [cytosol] + Zinc [periplasm]
   Genes: WP_078810397.1

25. Zinc transport in via permease (no H+)
   Zinc [periplasm] => Zinc [cytosol]
   Genes: WP_078809724.1

Genes: WP_078809484.1, WP_078809724.1, WP_078809847.1, WP_078808563.1, WP_078810685.1, WP_078809120.1, WP_078810759.1, WP_078810760.1, WP_078808562.1, WP_078809775.1, WP_078810541.1, WP_078808715.1, WP_078809941.1, WP_078808713.1, WP_078809695.1, WP_078810397.1

Subsystem: Inorganic Ion Transport and Metabolism